Propanoate degradation in Methylotenera mobilis JLW8

Class: Organic acid metabolism. Proteins placed by automatic annotation (unreviewed entries).

Member: aconitate hydratase (EC 4.2.1.3); 2-methylcitrate dehydratase (EC 4.2.1.79). Genes: Mmol_0748 (C6WUQ9)
  citrate = D-threo-isocitrate [RHEA:10336]
  (2S,3S)-2-methylcitrate = 2-methyl-cis-aconitate + H2O [RHEA:17725]
Member: aconitate hydratase (EC 4.2.1.3); 2-methylisocitrate dehydratase (EC 4.2.1.99). Genes: Mmol_0766 (C6WUS7)
  citrate = D-threo-isocitrate [RHEA:10336]
  (2S,3R)-3-hydroxybutane-1,2,3-tricarboxylate = 2-methyl-cis-aconitate + H2O [RHEA:17941]
Member: methylisocitrate lyase (EC 4.1.3.30). Genes: prpB (Mmol_0750, C6WUR1)
  (2S,3R)-3-hydroxybutane-1,2,3-tricarboxylate = pyruvate + succinate [RHEA:16809]
